Menaquinone biosynthesis in Meridianimarinicoccus aquatilis

Class: Quinol/quinone metabolism. Proteins placed by automatic annotation (unreviewed entries).

Sub-pathway: menaquinol from 1,4-dihydroxy-2-naphthoate
Step 2 of 2: demethylmenaquinone methyltransferase (EC 2.1.1.163); 2-methoxy-6-polyprenyl-1,4-benzoquinol methylase (EC 2.1.1.201). Genes: ubiE (E2L05_12025, A0A4R6ANK8)
  a 2-demethylmenaquinol + S-adenosyl-L-methionine = a menaquinol + S-adenosyl-L-homocysteine + H(+) [RHEA:42640]
  a 2-methoxy-6-(all-trans-polyprenyl)benzene-1,4-diol + S-adenosyl-L-methionine = a 5-methoxy-2-methyl-3-(all-trans-polyprenyl)benzene-1,4-diol + S-adenosyl-L-homocysteine + H(+) [RHEA:28286]
